Pathway: Cyanoamino acid metabolism - Thiorhodovibrio frisius
KEGG pathway tfri00460
Organism: Thiorhodovibrio frisius (Prokaryotes > Bacteria > other Gammaproteobacteria > Thiorhodovibrio)
Genes are placed on KEGG's reference pathway by orthology. The organism may not use every step.
Only part of this genome's gene assignments is listed here.
Class: Metabolism > Metabolism of other amino acids

Reactions:
  L-Asparagine => L-Aspartate. L-Asparagine + H2O <=> L-Aspartate + Ammonia (R00485, EC 3.5.1.1). Catalysed by L-asparaginase / beta-aspartyl-peptidase: iaaA (Thiofri_01061).
  3-Cyano-L-alanine => gamma-Glutamyl-beta-cyanoalanine. 3-Cyano-L-alanine + L-Glutamate <=> gamma-Glutamyl-beta-cyanoalanine + H2O (R03970, EC 2.3.2.2). Catalysed by gamma-glutamyltranspeptidase / glutathione hydrolase: ggt (Thiofri_04488).
  3-Aminopropiononitrile => gamma-Glutamyl-beta-aminopropiononitrile. 3-Aminopropiononitrile + L-Glutamate <=> gamma-Glutamyl-beta-aminopropiononitrile + H2O (R03971, EC 2.3.2.2). Catalysed by gamma-glutamyltranspeptidase / glutathione hydrolase: ggt.
  Glycine <=> L-Serine. 5,10-Methylenetetrahydrofolate + Glycine + H2O <=> Tetrahydrofolate + L-Serine (R00945, EC 2.1.2.1). Catalysed by glycine hydroxymethyltransferase: glyA2 (Thiofri_02439).
